Lipoprotein biosynthesis (N-acyl transfer) in Thiemannella venezuelensis

Class: Protein modification. Proteins placed by automatic annotation (unreviewed entries).

Member: apolipoprotein N-acyltransferase (EC 2.3.1.269). Genes: lnt (FHS22_006988, A0A841DHV3)
  N-terminal S-1,2-diacyl-sn-glyceryl-L-cysteinyl-[lipoprotein] + a glycerophospholipid = N-acyl-S-1,2-diacyl-sn-glyceryl-L-cysteinyl-[lipoprotein] + a 2-acyl-sn-glycero-3-phospholipid + H(+) [RHEA:48228]
